Glyoxylate cycle in Geobacillus genomosp. 3

Class: Carbohydrate metabolism. Proteins placed by automatic annotation (unreviewed entries).

Sub-pathway: (S)-malate from isocitrate
Step 2 of 2: malate synthase (EC 2.3.3.9). Genes: glcB (M493_07920, S5ZCG3)
  glyoxylate + acetyl-CoA + H2O = (S)-malate + CoA + H(+) [RHEA:18181]
